Limonene and pinene degradation - Paludibaculum fermentans
KEGG pathway pfer00903
Organism: Paludibaculum fermentans (Prokaryotes > Bacteria > Acidobacteriota > Paludibaculum)
Derived from the reference map by orthology, which does not show that the pathway is active here.
Class: Metabolism > Metabolism of terpenoids and polyketides

## Reactions
- (3S,6R)-6-Isopropenyl-3-methyl-2-oxo-oxepanone => (5R)-6-Hydroxy-5-isopropenyl-2-methylhexanoate. (3S,6R)-6-Isopropenyl-3-methyl-2-oxo-oxepanone + H2O <=> (5R)-6-Hydroxy-5-isopropenyl-2-methylhexanoate (R06391, EC 3.1.1.83). Catalysed by epsilon-lactone hydrolase: IRI77_33860.
- (4R,7R)-4-Isopropenyl-7-methyl-2-oxo-oxepanone => (3R)-6-Hydroxy-3-isopropenyl-heptanoate. (4R,7R)-4-Isopropenyl-7-methyl-2-oxo-oxepanone + H2O <=> (3R)-6-Hydroxy-3-isopropenyl-heptanoate (R06390, EC 3.1.1.83). Catalysed by epsilon-lactone hydrolase: IRI77_33860.
- (3S,6S)-6-Isopropenyl-3-methyl-2-oxo-oxepanone => (5S)-6-Hydroxy-5-isopropenyl-2-methylhexanoate. (3S,6S)-6-Isopropenyl-3-methyl-2-oxo-oxepanone + H2O <=> (5S)-6-Hydroxy-5-isopropenyl-2-methylhexanoate (R06393, EC 3.1.1.83). Catalysed by epsilon-lactone hydrolase: IRI77_33860.
- (4S,7R)-4-Isopropenyl-7-methyl-2-oxo-oxepanone => (3S)-6-Hydroxy-3-isopropenyl-heptanoate. (4S,7R)-4-Isopropenyl-7-methyl-2-oxo-oxepanone + H2O <=> (3S)-6-Hydroxy-3-isopropenyl-heptanoate (R06392, EC 3.1.1.83). Catalysed by epsilon-lactone hydrolase: IRI77_33860.
